D-alanine biosynthesis in Aliidiomarina iranensis

Class: Amino-acid biosynthesis. Proteins placed by automatic annotation (unreviewed entries).

Sub-pathway: D-alanine from L-alanine
Step 1 of 1: alanine racemase (EC 5.1.1.1). Genes: alr (CWE08_08965, A0A432VU69)
  L-alanine = D-alanine [RHEA:20249]
